Siroheme biosynthesis in Pseudozyma hubeiensis SY62

Class: Porphyrin-containing compound metabolism. Proteins placed by automatic annotation (unreviewed entries).

Sub-pathway: sirohydrochlorin from precorrin-2
Step 1 of 1: precorrin-2 dehydrogenase (EC 1.3.1.76). Genes: PHSY_002991 (R9PBH7)
  precorrin-2 + NAD(+) = sirohydrochlorin + NADH + 2 H(+) [RHEA:15613]
